# A0A8I6AKU4
Organism: Rattus norvegicus (translated from human by orthology)
Identifier: A0A8I6AKU4

Regulation collected from pathway and interaction resources:
Foxp3 regulates transcription of A0A8I6AKU4 [HTRIdb; PMID 20554955]
Binding partners, no direction known: A0A8I6A9Y1 [HINT, HuRI; PMID 9242493]; A0A8I6AKU4 [HINT, HPRD, HuRI, IntAct; PMID 15296731, 14667819, 32296183]; A6HRJ3 [HPRD, SPIKE; PMID 14667819, 16713569]; Chtop [HINT, HuRI, IntAct, Lit-BM-17; PMID 23299939, 33961781, 14667819, 30021884]; Chtopl1 [HINT, HuRI, IntAct, Lit-BM-17; PMID 23299939, 33961781, 14667819, 30021884]; Ddx39a [HINT, HPRD, HuRI, IntAct, SPIKE; PMID 33961781, 14667819, 32296183, 17145710]; Dnm2 [HPRD, SPIKE; PMID 16169070]; Exosc9 [HPRD, SPIKE; PMID 14667819, 17145710]; F1M6V8 [HPRD, SPIKE; PMID 16169070]; Fyttd1 [HINT, IntAct; PMID 21814512, 33961781, 35271311]; Pias2 [HPRD, SPIKE; PMID 14667819, 17145710]; Rbm39 [HINT, HPRD; PMID 35271311, 14667819]; Rps15a [HPRD, SPIKE; PMID 14667819, 17145710]; Rps15al2 [HPRD, SPIKE; PMID 14667819, 17145710]; Rps15al4 [HPRD, SPIKE; PMID 14667819, 17145710]; Sarnp [BioGRID, HINT, HPRD, HuRI, IntAct, SPIKE; PMID 37578863, 15338056, 33961781, 35271311, 14667819, 32296183]; Snrpa [HINT, HuRI, IntAct; PMID 35271311, 32296183]; Tdg [HPRD, SPIKE; PMID 14667819, 17145710]; Tubb3 [HPRD, SPIKE; PMID 16169070, 17145710]; Ywhag [DOMINO, HPRD, SPIKE; PMID 15324660]